Coenzyme metabolism > phylloquinone biosynthesis > 1,4-dihydroxy-2-naphtoate-phytyltransferase (MenA/ABC4)
Populus trichocarpa, MapMan bin assignment (PLAZA 5.0)

Identifier: 7.14.7
Parent bin: Coenzyme metabolism > phylloquinone biosynthesis

Genes assigned to this bin (1):
- LOC7496610 (2-carboxy-1,4-naphthoquinone phytyltransferase, chloroplastic)
